Organism: Setaria italica. PlantSEED functional roles with their genes and reactions; genes were assigned by protein similarity to curated Arabidopsis enzymes.

UDP-glucose 4,6-dehydratase (EC 4.2.1.76)
  genes: Si019226m, Si021402m, Si034557m, Si034554m
  UDP-glucose => H2O + UDP-4-oxo-6-deoxy-D-glucose
UDP-4-dehydro-rhamnose reductase (EC 1.1.1.-)
  genes: Si019226m, Si021402m, Si034557m, Si034554m, Si017891m
  NADPH + H+ + UDP-4-oxo-6-deoxy-D-glucose <=> NADP + UDP-L-rhamnose

PlantSEED subsystem: UDP-L-rhamnose Biosynthesis.
Class: Carbohydrates
MetaCyc pathways covered: UDP-β-L-rhamnose biosynthesis